MapMan bin: Protein translocation > nucleus > nucleocytoplasmic transport > cargo receptor activities > import karyopherin (IMB3)
Species: Triticum dicoccoides
Database: MapMan bin assignment (PLAZA 5.0)
Identifier: 23.5.1.2.4
Parent bin: Protein translocation > nucleus > nucleocytoplasmic transport > cargo receptor activities

Genes assigned to this bin (4):
LOC119357755, LOC119360807, TRIDC4AG042770, TRIDC4BG006210
